L-leucine biosynthesis in Phenylobacterium soli

Class: Amino-acid biosynthesis. Proteins placed by automatic annotation (unreviewed entries).

Sub-pathway: L-leucine from 3-methyl-2-oxobutanoate
Step 1 of 4: 2-isopropylmalate synthase (EC 2.3.3.13). Genes: leuA (DJ017_09495, A0A328AIJ6)
  3-methyl-2-oxobutanoate + acetyl-CoA + H2O = (2S)-2-isopropylmalate + CoA + H(+) [RHEA:21524]
Step 2 of 4: 3-isopropylmalate dehydratase (EC 4.2.1.33). Genes: leuD (DJ017_03545, A0A328AHX6), leuC (DJ017_03555, A0A328APG0)
  (2R,3S)-3-isopropylmalate = (2S)-2-isopropylmalate [RHEA:32287]
Step 3 of 4: 3-isopropylmalate dehydrogenase (EC 1.1.1.85). Genes: leuB (DJ017_03535, A0A328AGM7)
  (2R,3S)-3-isopropylmalate + NAD(+) = 4-methyl-2-oxopentanoate + CO2 + NADH [RHEA:32271]
Step 4 of 4: branched-chain-amino-acid transaminase (EC 2.6.1.42). Genes: ilvE (DJ017_07065, A0A328AHM0)
  L-valine + 2-oxoglutarate = 3-methyl-2-oxobutanoate + L-glutamate [RHEA:24813]
  L-isoleucine + 2-oxoglutarate = (S)-3-methyl-2-oxopentanoate + L-glutamate [RHEA:24801]
  L-leucine + 2-oxoglutarate = 4-methyl-2-oxopentanoate + L-glutamate [RHEA:18321]
